chlorophyll a degradation II

Organism: Solanum tuberosum
Source: PotatoCyc table of 20230103 (computationally predicted pathway/genome database)

Identifier: PWY-6927
Pathway class: Chlorophyll a Degradation
Linked pathways: chlorophyll a -> chlorophyll cycle
Evidence in the reference record: computational

Summary (from the reference record of this pathway):
General Background Chlorophyll degradation, corresponding to the loss of green color, is an integral part of leaf senescence and fruit ripening [PMID 16113212, 15012204, 10767575, 12675736]. Chlorophyll degradation may follow one of two routes, likely depending on the physiogical context in which it occurs. This pathway, chlorophyll a degradation II, begins in the chloroplast and may be the primary route for chlorophyll degradation in senescing leaves in Arabidopsis thaliana col and other species, such as broccoli (Brassica oleracea) [PMID 19304936, 20727617]. Meanwhile, the chlorophyll a degradation I pathway may be cytosolic and may operate during fruit senescence and in response to pathogens and wounding [PMID 15598807, 18633118]. Both of these pathways appear to lead to the production of a colourless, blue-fluorescing intermediate (primary fluorescent chlorophyll catabolite or pFCC) via the formation of a red chlorophyll catabolite (RCC). Following export of pFCC from the chloroplast, the final steps of chlorophyll catabolism are species-specific and involve a diversity of modifications of pFCC before the catabolites are finally stored in the vacuole in the form of a nonfluorescent chlorophyll catabolite, or NCCs [PMID 15012204, 16448336]. NCCs share a common tetrapyrrolic skeleton with an oxygenolytically opened porphyrin macrocycle, with peripheral, species-specific modification at several side chains within different NCCs. The final conversion of modified FCCs to NCCs is a non-enzymatic reaction catalyzed by the acidic vacuolar pH. About This Pathway In this route of chlorophyll degradation, the magnesium is removed from chlorophyll a prior to the dephytylation step. The first enzyme in this pathway has not been discovered to date, but the pheophyinase (PPH) enzyme catalyzing the second reaction in Arabidopsis thaliana col has been identified and characterized [PMID 19304936]. Evidence for this alternative route was collected after it was observed that the two chlorophyllases that catalyze the first step of the chlorophyll a degradation I variant pathway are not required for chlorophyll breakdown during leaf senescence in Arabidopsis thaliana col [PMID 17996203]. It was also noted that PPH transcript levels are upregulated in senescing Arabidopsis leaves [PMID 19304936]. The next two steps, which are shared by both variant pathways, are decisive in the loss of green colour. The ring-opening of, and production of the first identifiable colourless product pFCC from pheophorbide a requires two proteins from gerontoplasts membranes and stroma. Opening of the ring through oxygenolysis of pheophorbide a is catalyzed by the membrane-localized, nonheme iron-containing monooxygenase, pheophorbide a oxygenase (PaO) which yields red bilin RCC. This compound is channeled to RCCR which further reduces it to form pFCC. Both enzymes use reduced ferredoxin as immediate electron donor [PMID 15012204].

Reactions in order:
1. chlorophyll a + 3 H+ => pheophytin a + Mg2+ (EC 4.99.1.10; RXN-8378)
   enzyme: magnesium dechelatase, encoded by Soltu.DM.04G025080
2. pheophytin a + H2O => pheophorbide a + phytol + 2 H+ (EC 3.1.1.14; RXN-8357)
   enzyme: pheophytinase a, encoded by Soltu.DM.01G026560, Soltu.DM.02G006380, Soltu.DM.02G013530, Soltu.DM.02G024940, Soltu.DM.07G009350, Soltu.DM.12G002340
3. pheophorbide a + dioxygen + 2 reduced ferredoxin [iron-sulfur] cluster + 2 H+ => epoxypheophorbide a + H2O + 2 oxidized ferredoxin [iron-sulfur] cluster (RXN-17252)
   enzyme: enzyme, encoded by Soltu.DM.04G012170, Soltu.DM.04G012190, Soltu.DM.04G012210, Soltu.DM.11G020880, Soltu.DM.12G003860
4. epoxypheophorbide a + H2O => red chlorophyll catabolite (RXN-17253; spontaneous)
5. red chlorophyll catabolite + 2 reduced ferredoxin [iron-sulfur] cluster + 2 H+ => primary fluorescent chlorophyll catabolite + 2 oxidized ferredoxin [iron-sulfur] cluster (EC 1.3.7.12; RXN-7741)
   enzyme: red chlorophyll catabolite reductase, encoded by Soltu.DM.03G005920

Genes (13): Soltu.DM.04G025080, Soltu.DM.01G026560, Soltu.DM.02G006380, Soltu.DM.02G013530, Soltu.DM.02G024940, Soltu.DM.07G009350, Soltu.DM.12G002340, Soltu.DM.04G012170, Soltu.DM.04G012190, Soltu.DM.04G012210, Soltu.DM.11G020880, Soltu.DM.12G003860, Soltu.DM.03G005920
